Organism: Amycolatopsis umgeniensis. Proteins placed by automatic annotation (unreviewed entries).

Sub-pathway: CO(2) and NH(3) from urea (urease route)
Step 1 of 1: urease (EC 3.5.1.5). Genes: ureC (HDA45_003257, A0A841B2W8), ureA (HDA45_003259, A0A841B3K4)
  urea + 2 H2O + H(+) = hydrogencarbonate + 2 NH4(+) [RHEA:20557]

Pathway: urea degradation (nitrogen metabolism) in Amycolatopsis umgeniensis.
